Organism: Paraperlucidibaca baekdonensis. Proteins placed by automatic annotation (unreviewed entries).

Sub-pathway: (S)-dihydroorotate from bicarbonate
Step 1 of 3: carbamoyl-phosphate synthase (glutamine-hydrolyzing) (EC 6.3.5.5); glutaminase (EC 3.5.1.2). Genes: carA (DFR26_0046, A0A3E0H8E0)
  hydrogencarbonate + L-glutamine + 2 ATP + H2O = carbamoyl phosphate + L-glutamate + 2 ADP + phosphate + 2 H(+) [RHEA:18633]
  L-glutamine + H2O = L-glutamate + NH4(+) [RHEA:15889]
Step 1 of 3: carbamoyl-phosphate synthase (glutamine-hydrolyzing) (EC 6.3.5.5); carbamoyl-phosphate synthase (ammonia) (EC 6.3.4.16). Genes: carB (DFR26_0045, A0A3E0H9J8)
  hydrogencarbonate + L-glutamine + 2 ATP + H2O = carbamoyl phosphate + L-glutamate + 2 ADP + phosphate + 2 H(+) [RHEA:18633]
  hydrogencarbonate + NH4(+) + 2 ATP = carbamoyl phosphate + 2 ADP + phosphate + 2 H(+) [RHEA:18029]
Step 2 of 3: aspartate carbamoyltransferase (EC 2.1.3.2). Genes: pyrB (DFR26_0386, A0A3E0H913)
  carbamoyl phosphate + L-aspartate = N-carbamoyl-L-aspartate + phosphate + H(+) [RHEA:20013]
Step 3 of 3: dihydroorotase (EC 3.5.2.3). Genes: pyrC (DFR26_1511, A0A3E0H334)
  (S)-dihydroorotate + H2O = N-carbamoyl-L-aspartate + H(+) [RHEA:24296]

Sub-pathway: orotate from (S)-dihydroorotate (quinone route)
Step 1 of 1: dihydroorotate dehydrogenase (quinone) (EC 1.3.5.2). Genes: pyrD (DFR26_2062, A0A3E0H1D7)
  (S)-dihydroorotate + a quinone = orotate + a quinol [RHEA:30187]

Sub-pathway: UMP from orotate
Step 1 of 2: orotate phosphoribosyltransferase (EC 2.4.2.10). Genes: pyrE (DFR26_0380, A0A3E0H8Y5)
  orotidine 5'-phosphate + diphosphate = orotate + 5-phospho-alpha-D-ribose 1-diphosphate [RHEA:10380]
Step 2 of 2: orotidine-5'-phosphate decarboxylase (EC 4.1.1.23). Genes: pyrF (DFR26_2003, A0A3E0H1D3)
  orotidine 5'-phosphate + H(+) = UMP + CO2 [RHEA:11596]

Pathway: UMP biosynthesis via de novo pathway (pyrimidine metabolism) in Paraperlucidibaca baekdonensis.
